Organism: Homo sapiens
Evidence: text mining, prediction, high-throughput screens or automatic expansion of pathway diagrams; not curated as such by hand

Text-mined or predicted regulation:
- Transcription factors without a cited paper, each regulates transcription of [this gene product]: CEBPA, EGR1, HNF4A [PAZAR, DoRothEA confidence D]

Target: SAA4
Identifier: P35542
Protein name: Serum amyloid A-4 protein